Secondary metabolism > terpenoids > cycloartenol biosynthesis > cycloartenol synthase
Chara braunii, MapMan bin assignment (PLAZA 5.0)

Identifier: 9.1.5.3
Parent bin: Secondary metabolism > terpenoids > cycloartenol biosynthesis

Genes assigned to this bin (1):
- CBR_g17826
